# Citrate cycle (TCA cycle) - Methylomarinum roseum
KEGG pathway mech00020
Organism: Methylomarinum roseum (Prokaryotes > Bacteria > other Gammaproteobacteria > Methylomarinum)
The steps and any description are KEGG's general ones. This genome's genes are matched to them by orthology.
Class: Metabolism > Carbohydrate metabolism

The citrate cycle (TCA cycle, Krebs cycle) is an important aerobic pathway for the final steps of the oxidation of carbohydrates and fatty acids. The cycle starts with acetyl-CoA, the activated form of acetate, derived from glycolysis and pyruvate oxidation for carbohydrates and from beta oxidation of fatty acids. The two-carbon acetyl group in acetyl-CoA is transferred to the four-carbon compound of oxaloacetate to form the six-carbon compound of citrate. In a series of reactions two carbons in citrate are oxidized to CO2 and the reaction pathway supplies NADH for use in the oxidative phosphorylation and other metabolic processes. The pathway also supplies important precursor metabolites including 2-oxoglutarate. At the end of the cycle the remaining four-carbon part is transformed back to oxaloacetate. According to the genome sequence data, many organisms seem to lack genes for the full cycle, but contain genes for specific segments.

Citrate cycle (TCA cycle, Krebs cycle) (module M00009, complete in this genome)
(1) Acetyl-CoA + Oxaloacetate <=> Citrate. Citrate + CoA <=> Acetyl-CoA + H2O + Oxaloacetate (R00351, EC 2.3.3.1). Catalysed by citrate synthase: Q9L42_006490, gltA (Q9L42_012230), Q9L42_012805, gltA (Q9L42_013240).
(2) Citrate <=> Isocitrate. Citrate <=> cis-Aconitate + H2O (R01325, EC 4.2.1.3). Catalysed by aconitate hydratase 2 / 2-methylisocitrate dehydratase: acnB (Q9L42_012880); aconitate hydratase A / 2-methylisocitrate dehydratase: acnA (Q9L42_002860), Q9L42_015805. Then: Isocitrate <=> cis-Aconitate + H2O (R01900, EC 4.2.1.3). Catalysed by aconitate hydratase 2 / 2-methylisocitrate dehydratase: acnB; aconitate hydratase A / 2-methylisocitrate dehydratase: acnA, Q9L42_015805. Alternatively: Citrate <=> Isocitrate (R01324, EC 4.2.1.3). Catalysed by aconitate hydratase 2 / 2-methylisocitrate dehydratase: acnB; aconitate hydratase A / 2-methylisocitrate dehydratase: acnA, Q9L42_015805.
(3) Isocitrate => 2-Oxoglutarate. Isocitrate + NADP+ <=> Oxalosuccinate + NADPH + H+ (R01899, EC 1.1.1.42). Catalysed by isocitrate dehydrogenase: icd (Q9L42_012865). Then: Oxalosuccinate <=> 2-Oxoglutarate + CO2 (R00268, EC 1.1.1.42). Catalysed by isocitrate dehydrogenase: icd. Alternatively: Isocitrate + NADP+ <=> 2-Oxoglutarate + CO2 + NADPH + H+ (R00267, EC 1.1.1.42). Catalysed by isocitrate dehydrogenase: icd. Alternatively: Isocitrate + NAD+ <=> 2-Oxoglutarate + CO2 + NADH + H+ (R00709, EC 1.1.1.41). Catalysed by isocitrate dehydrogenase (NAD+): Q9L42_012870.
(4) 2-Oxoglutarate + Enzyme N6-(lipoyl)lysine => [Dihydrolipoyllysine-residue succinyltransferase] S-succinyldihydrolipoyllysine. 2-Oxoglutarate + Thiamin diphosphate <=> 3-Carboxy-1-hydroxypropyl-ThPP + CO2 (R00621, EC 1.2.4.2). Catalysed by 2-oxoglutarate dehydrogenase E1 component: Q9L42_017425. Then: 3-Carboxy-1-hydroxypropyl-ThPP + Enzyme N6-(lipoyl)lysine <=> [Dihydrolipoyllysine-residue succinyltransferase] S-succinyldihydrolipoyllysine + Thiamin diphosphate (R03316, EC 1.2.4.2). Catalysed by 2-oxoglutarate dehydrogenase E1 component: Q9L42_017425. Alternatively: 2-Oxoglutarate + Enzyme N6-(lipoyl)lysine <=> [Dihydrolipoyllysine-residue succinyltransferase] S-succinyldihydrolipoyllysine + CO2 (R01700, EC 1.2.4.2). Catalysed by 2-oxoglutarate dehydrogenase E1 component: Q9L42_017425.
(5) [Dihydrolipoyllysine-residue succinyltransferase] S-succinyldihydrolipoyllysine <=> Succinyl-CoA + Enzyme N6-(dihydrolipoyl)lysine. Succinyl-CoA + Enzyme N6-(dihydrolipoyl)lysine <=> CoA + [Dihydrolipoyllysine-residue succinyltransferase] S-succinyldihydrolipoyllysine (R02570, EC 2.3.1.61). Catalysed by 2-oxoglutarate dehydrogenase E2 component (dihydrolipoamide succinyltransferase): odhB (Q9L42_017430).
(6) Enzyme N6-(dihydrolipoyl)lysine <=> Enzyme N6-(lipoyl)lysine. Enzyme N6-(dihydrolipoyl)lysine + NAD+ <=> Enzyme N6-(lipoyl)lysine + NADH + H+ (R07618, EC 1.8.1.4). Catalysed by dihydrolipoyl dehydrogenase: Q9L42_001000, lpdA (Q9L42_009205), lpdA (Q9L42_017435).
(7) Succinyl-CoA <=> Succinate. ATP + Succinate + CoA <=> ADP + Orthophosphate + Succinyl-CoA (R00405, EC 6.2.1.5). Catalysed by succinyl-CoA synthetase alpha subunit: sucD (Q9L42_002380); succinyl-CoA synthetase beta subunit: sucC (Q9L42_002385).
(8) Succinate <=> Fumarate. Quinone + Succinate <=> Hydroquinone + Fumarate (R02164, EC 1.3.5.1). Catalysed by succinate dehydrogenase flavoprotein subunit: sdhA (Q9L42_012830); succinate dehydrogenase iron-sulfur subunit: Q9L42_012835; succinate dehydrogenase cytochrome b subunit: sdhC (Q9L42_012820); succinate dehydrogenase membrane anchor subunit: sdhD (Q9L42_012825).
(9) Fumarate <=> (S)-Malate. (S)-Malate <=> Fumarate + H2O (R01082, EC 4.2.1.2). Catalysed by fumarate hydratase, class I: Q9L42_006630; fumarate hydratase, class II: fumC (Q9L42_002865).
(10) (S)-Malate <=> Oxaloacetate. (S)-Malate + NAD+ <=> Oxaloacetate + NADH + H+ (R00342, EC 1.1.1.37). Catalysed by malate dehydrogenase: Q9L42_001140.

Pyruvate oxidation, pyruvate => acetyl-CoA (module M00307, complete in this genome)
(1) Pyruvate + Thiamin diphosphate => 2-(alpha-Hydroxyethyl)thiamine diphosphate. Pyruvate + Thiamin diphosphate <=> 2-(alpha-Hydroxyethyl)thiamine diphosphate + CO2 (R00014, EC 1.2.4.1). Catalysed by pyruvate dehydrogenase E1 component: aceE (Q9L42_009215).
(2) 2-(alpha-Hydroxyethyl)thiamine diphosphate + Enzyme N6-(lipoyl)lysine <=> [Dihydrolipoyllysine-residue acetyltransferase] S-acetyldihydrolipoyllysine + Thiamin diphosphate (R03270, EC 1.2.4.1). Catalysed by pyruvate dehydrogenase E1 component: aceE.
(3) [Dihydrolipoyllysine-residue acetyltransferase] S-acetyldihydrolipoyllysine <=> Acetyl-CoA + Enzyme N6-(dihydrolipoyl)lysine. Acetyl-CoA + Enzyme N6-(dihydrolipoyl)lysine <=> CoA + [Dihydrolipoyllysine-residue acetyltransferase] S-acetyldihydrolipoyllysine (R02569, EC 2.3.1.12). Catalysed by pyruvate dehydrogenase E2 component (dihydrolipoyllysine-residue acetyltransferase): Q9L42_009210.
- Alternative to steps 1-3: Pyruvate => Acetyl-CoA. Pyruvate + CoA + NAD+ <=> Acetyl-CoA + CO2 + NADH + H+ (R00209, EC 1.2.1.104). Catalysed by pyruvate dehydrogenase E1 component: aceE; dihydrolipoyl dehydrogenase: Q9L42_001000, lpdA; pyruvate dehydrogenase E2 component (dihydrolipoyllysine-residue acetyltransferase): Q9L42_009210. Alternatively: 2 Reduced ferredoxin + Acetyl-CoA + CO2 + 2 H+ <=> 2 Oxidized ferredoxin + Pyruvate + CoA (R01196, EC 1.2.7.1). Catalysed by pyruvate ferredoxin oxidoreductase alpha subunit: Q9L42_016990; pyruvate ferredoxin oxidoreductase beta subunit: Q9L42_016985; pyruvate ferredoxin oxidoreductase gamma subunit: Q9L42_016995; pyruvate-ferredoxin/flavodoxin oxidoreductase: nifJ (Q9L42_001080), nifJ (Q9L42_008195). Alternatively: Pyruvate + CoA + Oxidized flavodoxin <=> Acetyl-CoA + CO2 + Reduced flavodoxin (R10866, EC 1.2.8.1). Catalysed by pyruvate-ferredoxin/flavodoxin oxidoreductase: nifJ.
(4) Enzyme N6-(dihydrolipoyl)lysine <=> Enzyme N6-(lipoyl)lysine. Reaction R07618 (Q9L42_001000, lpdA), as in step 6 of module M00009.

Modules complete in this genome
- Citrate cycle, first carbon oxidation, oxaloacetate => 2-oxoglutarate (M00010)
- Citrate cycle, second carbon oxidation, 2-oxoglutarate => oxaloacetate (M00011)
- Citrate cycle (TCA cycle, Krebs cycle) (M00009)
- Pyruvate oxidation, pyruvate => acetyl-CoA (M00307)
